Organism: Nitratireductor indicus C115. Proteins placed by automatic annotation (unreviewed entries).

Sub-pathway: xanthine from guanine
Step 1 of 1: guanine deaminase (EC 3.5.4.3). Genes: NA8A_10433 (K2PN12)
  guanine + H2O + H(+) = xanthine + NH4(+) [RHEA:14665]

Pathway: guanine degradation (purine metabolism) in Nitratireductor indicus C115.
